A KEGG organism pathway
Organism: Maridesulfovibrio hydrothermalis (Prokaryotes > Bacteria > Thermodesulfobacteriota > Maridesulfovibrio)
Genes are placed on KEGG's reference pathway by orthology. The organism may not use every step.
Only part of this genome's gene assignments is listed here.

[Reactions]
* 1D-myo-Inositol 3-phosphate => myo-Inositol. 1D-myo-Inositol 3-phosphate + H2O <=> myo-Inositol + Orthophosphate (R01187, EC 3.1.3.25). Catalysed by myo-inositol-1(or 4)-monophosphatase: IMP (DESAM_22320).
* Inositol 1-phosphate => myo-Inositol. Inositol 1-phosphate + H2O <=> myo-Inositol + Orthophosphate (R01185, EC 3.1.3.25). Catalysed by myo-inositol-1(or 4)-monophosphatase: IMP.
* Glycerone phosphate => D-Glyceraldehyde 3-phosphate. D-Glyceraldehyde 3-phosphate <=> Glycerone phosphate (R01015, EC 5.3.1.1). Catalysed by triosephosphate isomerase (TIM): tpiA (DESAM_22316).
* myo-Inositol 4-phosphate => myo-Inositol. myo-Inositol 4-phosphate + H2O <=> myo-Inositol + Orthophosphate (R01186, EC 3.1.3.25). Catalysed by myo-inositol-1(or 4)-monophosphatase: IMP.

Name of this pathway: Inositol phosphate metabolism - Maridesulfovibrio hydrothermalis
KEGG pathway dhy00562
Class: Metabolism > Carbohydrate metabolism
